Pyridoxine 5'-phosphate biosynthesis in Winogradskyella wandonensis

Class: Cofactor biosynthesis. Proteins placed by automatic annotation (unreviewed entries).

Sub-pathway: pyridoxine 5'-phosphate from D-erythrose 4-phosphate
Step 3 of 5: phosphoserine transaminase (EC 2.6.1.52). Genes: serC (DFQ05_0725, A0A4R1KVK3)
  4-(phosphooxy)-L-threonine + 2-oxoglutarate = (R)-3-hydroxy-2-oxo-4-phosphooxybutanoate + L-glutamate [RHEA:16573]
  O-phospho-L-serine + 2-oxoglutarate = 3-phosphooxypyruvate + L-glutamate [RHEA:14329]
Step 5 of 5: pyridoxine 5'-phosphate synthase (EC 2.6.99.2). Genes: pdxJ (DFQ05_1309, A0A4V2PTS0)
  3-amino-2-oxopropyl phosphate + 1-deoxy-D-xylulose 5-phosphate = pyridoxine 5'-phosphate + phosphate + 2 H2O + H(+) [RHEA:15265]
